Pinene, camphor and geraniol degradation - Pseudomonas danubii JDS02PS016
KEGG pathway pdan00907
Organism: Pseudomonas danubii JDS02PS016
Genes are placed on KEGG's reference pathway by orthology. The organism may not use every step.
Only part of this genome's gene assignments is listed here.
Class: Metabolism > Metabolism of terpenoids and polyketides

Reactions:
Geranoyl-CoA => 3-(4-Methylpent-3-en-1-yl)pent-2-enedioyl-CoA. ATP + Geranoyl-CoA + HCO3- <=> ADP + Orthophosphate + 3-(4-Methylpent-3-en-1-yl)pent-2-enedioyl-CoA (R03494, EC 6.4.1.5). Catalysed by geranyl-CoA carboxylase beta subunit: atuC (PFZ56_26190).
(2E)-5-Methylhexa-2,4-dienoyl-CoA => 3-Hydroxy-5-methylhex-4-enoyl-CoA. (2E)-5-Methylhexa-2,4-dienoyl-CoA + H2O <=> 3-Hydroxy-5-methylhex-4-enoyl-CoA (R08093, EC 4.2.1.17). Catalysed by 3-hydroxyacyl-CoA dehydrogenase / enoyl-CoA hydratase / 3-hydroxybutyryl-CoA epimerase / enoyl-CoA isomerase: fadB (PFZ56_15555).
3-Hydroxy-5-methylhex-4-enoyl-CoA => 5-Methyl-3-oxo-4-hexenoyl-CoA. 3-Hydroxy-5-methylhex-4-enoyl-CoA + NAD+ <=> 5-Methyl-3-oxo-4-hexenoyl-CoA + NADH + H+ (R08094, EC 1.1.1.35). Catalysed by 3-hydroxyacyl-CoA dehydrogenase / enoyl-CoA hydratase / 3-hydroxybutyryl-CoA epimerase / enoyl-CoA isomerase: fadB.
cis-2-Methyl-5-isopropylhexa-2,5-dienoyl-CoA => 3-Hydroxy-2,6-dimethyl-5-methylene-heptanoyl-CoA. cis-2-Methyl-5-isopropylhexa-2,5-dienoyl-CoA + H2O <=> 3-Hydroxy-2,6-dimethyl-5-methylene-heptanoyl-CoA (R06411, EC 4.2.1.17). Catalysed by 3-hydroxyacyl-CoA dehydrogenase / enoyl-CoA hydratase / 3-hydroxybutyryl-CoA epimerase / enoyl-CoA isomerase: fadB.
trans-2-Methyl-5-isopropylhexa-2,5-dienoyl-CoA => 3-Hydroxy-2,6-dimethyl-5-methylene-heptanoyl-CoA. trans-2-Methyl-5-isopropylhexa-2,5-dienoyl-CoA + H2O <=> 3-Hydroxy-2,6-dimethyl-5-methylene-heptanoyl-CoA (R06412, EC 4.2.1.17). Catalysed by 3-hydroxyacyl-CoA dehydrogenase / enoyl-CoA hydratase / 3-hydroxybutyryl-CoA epimerase / enoyl-CoA isomerase: fadB.
